Organism: Manihot esculenta
Source: MapMan bin assignment (MapMan store resource 540)

Genes assigned to this bin (4):
LOC110600946, LOC110620830, LOC110622881, LOC110631148

MapMan bin: Vesicle trafficking > exocytic trafficking > cross-kingdom extracellular vesicle trafficking > sRNA cargo-loading helicase (RH11/37)
Identifier: 22.4.4.2
Parent bin: Vesicle trafficking > exocytic trafficking > cross-kingdom extracellular vesicle trafficking
